AALP_AA3G284400 targets
Arabis alpina, PlantRegMap

Method: promoter motif matches that lie in conserved elements or pass the FunTFBS conservation filter

Targets with a functional binding site (FunTFBS) (15):
AALP_AA8G022700, AALP_AA6G177400, AALP_AA3G266500, AALP_AA8G269500, AALP_AAs68745U000500, AALP_AA3G155900, AALP_AA8G038000, AALP_AA3G086500, AALP_AA1G303900, AALP_AA8G089200, AALP_AA6G082900, AALP_AA3G334000, AALP_AA2G182200, AALP_AA1G169000, AALP_AA6G069500

Targets with a motif in a conserved element (149):
AALP_AA5G193800 AALP_AA7G212300 AALP_AA8G440300 AALP_AA5G187700 AALP_AA1G035400 AALP_AA6G354100 AALP_AA1G084000 AALP_AA8G127300 AALP_AA2G101700 AALP_AA4G225500 AALP_AA7G081600 AALP_AA3G103200 AALP_AA1G330500 AALP_AA2G132000 AALP_AA5G233600 AALP_AA1G233700 AALP_AA8G505400 AALP_AA1G073600 AALP_AA1G260300 AALP_AA4G077800 AALP_AA5G119500 AALP_AAs39140U000300 AALP_AA8G368900 AALP_AA5G016200 AALP_AA6G082500
AALP_AA8G066600 AALP_AA1G274000 AALP_AA2G121200 AALP_AA3G309000 AALP_AA8G307400 AALP_AAs58717U000100 AALP_AA7G113000 AALP_AA3G333700 AALP_AA6G231100 AALP_AA6G031900 AALP_AA1G145900 AALP_AA7G045100 AALP_AA8G229800 AALP_AA2G200000 AALP_AA8G353900 AALP_AA5G135000 AALP_AA8G332800 AALP_AA8G427500 AALP_AA2G250700 AALP_AA3G046400 AALP_AA8G303900 AALP_AA1G033200 AALP_AA6G333200 AALP_AA3G292000 AALP_AA1G058300
AALP_AA8G175000 AALP_AA8G307300 AALP_AA7G099100 AALP_AA1G339700 AALP_AA1G201600 AALP_AA4G127800 AALP_AA3G346100 AALP_AA6G043800 AALP_AA2G099700 AALP_AA8G019200 AALP_AA4G000300 AALP_AA1G073700 AALP_AA6G254700 AALP_AA8G307200 AALP_AA6G010400 AALP_AAs66747U001600 AALP_AA8G424400 AALP_AA3G049600 AALP_AA2G110300 AALP_AA2G224600 AALP_AA5G103100 AALP_AA6G290700 AALP_AA1G073800 AALP_AA2G064000 AALP_AA1G220900
AALP_AA1G346700 AALP_AA7G099000 AALP_AA6G267700 AALP_AA6G170600 AALP_AAs39623U000200 AALP_AA3G005900 AALP_AA4G052600 AALP_AAs42262U000300 AALP_AA1G261600 AALP_AA2G217900 AALP_AA2G145000 AALP_AA3G046300 AALP_AAs59562U000300 AALP_AA1G347500 AALP_AA3G315600 AALP_AA4G215700 AALP_AA3G036600 AALP_AA6G064600 AALP_AA4G152000 AALP_AA6G212100 AALP_AA3G177300 AALP_AA4G223100 AALP_AA8G282900 AALP_AA4G058700 AALP_AA5G291400
AALP_AA5G144800 AALP_AA8G418700 AALP_AA3G276400 AALP_AA4G021200 AALP_AA6G005000 AALP_AA7G049100 AALP_AA6G064700 AALP_AA8G042400 AALP_AA8G037100 AALP_AA7G014700 AALP_AA7G027100 AALP_AA1G012900 AALP_AA7G009700 AALP_AA4G081600 AALP_AA7G054500 AALP_AA7G079800 AALP_AA3G106900 AALP_AA4G166200 AALP_AA5G247300 AALP_AA5G147000 AALP_AA4G201000 AALP_AA5G005700 AALP_AA6G049300 AALP_AA6G314200 AALP_AA4G003900
AALP_AA7G029200 AALP_AA8G218200 AALP_AAs63573U000200 AALP_AA1G279700 AALP_AA7G088400 AALP_AA1G025200 AALP_AA5G171100 AALP_AA5G016100 AALP_AA2G250900 AALP_AA6G340900 AALP_AA6G309600 AALP_AA3G051800 AALP_AA1G345900 AALP_AA1G131000 AALP_AA8G067300 AALP_AA8G466600 AALP_AA6G106500 AALP_AA6G354400 AALP_AA3G338900 AALP_AA2G122400 AALP_AA5G069800 AALP_AA6G018000 AALP_AA6G003700 AALP_AA8G493900
